Polycyclic aromatic hydrocarbon degradation in Accumulibacter phosphatis (strain UW-1)
Subsystem of Path2Models BMID000000140997, a genome-scale metabolic model of Accumulibacter phosphatis (strain UW-1). It holds 1 reaction and 1 gene.
The model assigns no subsystems; reactions are grouped by the KEGG pathway of their KEGG reaction, so a group may be only a fragment of its pathway. Arrows are two-way because the pipeline did not curate directions.

reaction | equation | compartment | EC | gene rule | PMID
MNXR4119_i: Protocatechuate:oxygen 3,4-oxidoreductase (decyclizing) | 2 H(+) + 3-carboxy-cis,cis-muconate(3-) ⇌ 3,4-dihydroxybenzoate + dioxygen | intracellular | 1.13.11.3 | CAP2UW1_3206 | -